Clusters of the STRING functional association network
Organism: Thermococcus barophilus
Each line gives the genes, then the name.

ALM75006.1, ALM75007.1, ALM75008.1, ALM75009.1, ALM75010.1, ALM75011.1, ALM75012.1, ALM76422.1, ALM76423.1, ALM76424.1, ALM76425.1, ALM76426.1 -> Mostly uncharacterized, incl. Hydrocarbon metabolic process, and Glycosyltransferase RgtA/B/C/D-like
ALM75006.1, ALM75007.1, ALM75008.1, ALM75009.1, ALM75010.1, ALM75011.1 -> Mixed, incl. Glycosyltransferase RgtA/B/C/D-like, and MazG nucleotide pyrophosphohydrolase domain
ALM76422.1, ALM76423.1, ALM76424.1, ALM76425.1, ALM76426.1 -> Mixed, incl. Hydrocarbon metabolic process, and Domain of unknown function DUF835
pccB-2, ALM73983.1, gcdC, gcdB, ALM73986.1, ALM73987.1, ALM73988.1, ALM73989.1, cobO1, ALM73991.1, ytsJ, ALM73993.1, ALM73994.1, ALM73996.1, ALM73997.1, ALM74071.1, ALM74072.1, ALM74073.1, ALM74074.1, ALM74075.1, ALM74076.1, ALM74077.1, ALM74078.1, ALM74079.1, ALM74080.1, ALM74081.1, ALM74082.1, pccB, ALM74084.1, ALM74085.1, ALM74086.1, ALM74089.1, pycB, ALM75174.1, ALM75175.1, ALM75176.1, smc, ALM75178.1, ALM75179.1, ALM75180.1, ALM75181.1, ALM75182.1, ALM75447.1, ALM75892.1, ALM75893.1, ALM75894.1, ALM75895.1, ALM75896.1, ALM75897.1, ALM75898.1, ALM75900.1, ALM76277.1 -> Mixed, incl. Fatty acid metabolic process, and Sodium ion transport
pccB-2, ALM73983.1, gcdC, gcdB, ALM73986.1, ALM73987.1, ALM73988.1, ALM73989.1, cobO1, ALM73991.1, ytsJ, ALM73993.1, ALM73994.1, ALM73996.1, ALM73997.1, ALM74071.1, ALM74072.1, ALM74073.1, ALM74074.1, ALM74075.1, ALM74076.1, ALM74077.1, ALM74078.1, ALM74079.1, ALM74080.1, ALM74081.1, ALM74082.1, pccB, ALM74084.1, ALM74085.1, ALM74086.1, ALM74089.1, pycB, ALM75174.1, ALM75175.1, ALM75176.1, smc, ALM75178.1, ALM75179.1, ALM75180.1, ALM75181.1, ALM75182.1, ALM75447.1, ALM76277.1 -> Mixed, incl. Fatty acid metabolic process, and Sodium ion transport
pccB-2, ALM73983.1, gcdC, gcdB, ALM73986.1, ALM73987.1, ALM73988.1, ALM73989.1, cobO1, ALM73991.1, ytsJ, ALM73993.1, ALM73994.1, ALM73996.1, ALM73997.1, pycB, ALM75174.1, ALM75175.1, ALM75176.1, smc, ALM75178.1, ALM75179.1, ALM75180.1, ALM75181.1, ALM75182.1, ALM75447.1, ALM76277.1 -> Mixed, incl. Cobalamin binding, and Sodium ion transport
pccB-2, gcdC, gcdB, ALM73986.1, ALM73987.1, ALM73988.1, ALM73989.1, cobO1, ALM73991.1, ytsJ, ALM73993.1, ALM73994.1 -> Mixed, incl. Fatty acid metabolic process, and Fumarase C-terminus
pccB-2, gcdC, gcdB, ALM73986.1, ALM73987.1, ALM73988.1, ALM73989.1 -> Mixed, incl. acetyl-CoA carboxylase complex, and Cobalamin binding
cobO1, ALM73991.1, ytsJ, ALM73993.1, ALM73994.1 -> Mixed, incl. Fumarase C-terminus, and Malic oxidoreductase
ALM75174.1, ALM75175.1, ALM75176.1, smc, ALM75178.1, ALM75179.1, ALM75180.1, ALM75181.1, ALM75182.1, ALM75447.1, ALM76277.1 -> Mixed, incl. Valine, leucine and isoleucine degradation, and Chromosome segregation
ALM75174.1, ALM75175.1, ALM75176.1, smc, ALM75178.1, ALM76277.1 -> Mixed, incl. Chromosome segregation, and Ribonuclease HepT-like
ALM75179.1, ALM75180.1, ALM75181.1, ALM75182.1, ALM75447.1 -> Valine, leucine and isoleucine degradation, and SIMIBI class G3E GTPase, ArgK/MeaB
ALM74074.1, ALM74075.1, ALM74076.1, ALM74077.1, ALM74078.1, ALM74079.1, ALM74080.1, ALM74081.1, ALM74082.1, pccB, ALM74084.1, ALM74085.1, ALM74086.1, ALM74089.1 -> Mixed, incl. Amidohydrolase, and acetyl-CoA carboxylase complex
ALM74081.1, ALM74082.1, pccB, ALM74084.1, ALM74085.1, ALM74086.1 -> Mixed, incl. acetyl-CoA carboxylase complex, and Coenzyme A transferase
ALM74076.1, ALM74077.1, ALM74078.1, ALM74079.1, ALM74080.1 -> Amidohydrolase, and Helix_turn_helix ASNC type
ALM75893.1, ALM75894.1, ALM75895.1, ALM75896.1, ALM75897.1 -> Calcium ion binding, and Pectin lyase fold
ALM74310.1, ALM74311.1, ALM74312.1, ALM74313.1, ALM74314.1, ALM74317.1, ALM74318.1, ALM74319.1, alaXM, ALM75190.1, ALM75191.1, ALM75192.1, ALM75193.1, ALM75194.1, ALM75204.1, ALM75205.1, ALM75206.1, ALM75207.1, ALM75208.1, ALM75871.1, ALM75872.1, ALM76336.1, ALM76436.1 -> Mostly uncharacterized, incl. Regulation of translational fidelity, and Tetratricopeptide-like helical domain superfamily
ALM74310.1, ALM74311.1, ALM74312.1, ALM74313.1, ALM74314.1, ALM74317.1, ALM74318.1, ALM74319.1, alaXM, ALM75204.1, ALM75205.1, ALM75206.1, ALM75207.1, ALM75208.1, ALM75871.1, ALM75872.1 -> Mostly uncharacterized, incl. Endomembrane system, and Serine aminopeptidase, S33
ALM74310.1, ALM74311.1, ALM74312.1, ALM74313.1, ALM74314.1, ALM74317.1, ALM74318.1, ALM74319.1, alaXM, ALM75871.1, ALM75872.1 -> Mostly uncharacterized, incl. Endomembrane system, and Biotin-protein ligase activity
ALM74310.1, ALM74311.1, ALM74312.1, ALM74313.1, ALM74314.1 -> Mixed, incl. Endomembrane system, and Response to extracellular stimulus
tf2b, tfb, ALM75272.1, tbp, tfe -> Basal transcription factors
ALM75204.1, ALM75205.1, ALM75206.1, ALM75207.1, ALM75208.1 -> Mixed, incl. Serine aminopeptidase, S33, and Tetratricopeptide-like helical domain superfamily
ALM75190.1, ALM75191.1, ALM75192.1, ALM76336.1, ALM76436.1 -> Mixed, incl. Telomere recombination, and Nitrogen regulatory PII-like, alpha/beta
ALM74202.1, ALM74203.1, ALM74204.1, ALM74205.1, ALM75062.1, ALM75063.1, lysS, ALM76441.1, ALM76442.1, ALM76444.1, ALM76445.1, ALM76446.1 -> Mixed, incl. TRAP transporter solute receptor, TAXI family, and TRAP C4-dicarboxylate transport system permease DctM subunit
ALM76441.1, ALM76442.1, ALM76444.1, ALM76445.1, ALM76446.1 -> Mixed, incl. TRAP transporter solute receptor, TAXI family, and Zn-dependent metallo-hydrolase RNA specificity domain
ALM74479.1, ALM74480.1, fbpC, ALM74482.1, ALM74483.1, ALM74484.1, ALM74485.1, appC, appB, appA, glmS, ALM74490.1, ALM74491.1, ALM74492.1, ALM74493.1, ALM74494.1, manD, ALM74816.1, ALM74817.1, ALM75696.1, ALM75697.1, ALM75698.1, ALM75699.1, ALM75700.1, ALM75784.1, ALM75785.1, ALM75786.1, oppD, appF2, ALM75789.1, ALM75791.1, ALM75792.1, ALM76540.1, ALM76541.1, ALM76542.1, ALM76543.1, ALM76544.1, ALM76545.1 -> Mixed, incl. Quorum sensing, and Latent infection - Other responses of Mtb to phagocytosis
ALM74816.1, ALM74817.1, ALM75696.1, ALM75697.1, ALM75698.1, ALM75699.1, ALM75700.1, ALM75784.1, ALM75785.1, ALM75786.1, oppD, appF2, ALM75789.1, ALM75791.1, ALM75792.1, ALM76540.1, ALM76541.1, ALM76542.1, ALM76543.1, ALM76544.1, ALM76545.1 -> Quorum sensing, and EamA-like transporter family
ALM74816.1, ALM74817.1, ALM75696.1, ALM75697.1, ALM75698.1, ALM75699.1, ALM75700.1, ALM76540.1, ALM76541.1, ALM76542.1, ALM76543.1, ALM76544.1, ALM76545.1 -> Quorum sensing, and Oligopeptide/dipeptide ABC transporter, C-terminal
ALM75696.1, ALM75697.1, ALM75698.1, ALM75699.1, ALM75700.1 -> Quorum sensing
ALM76540.1, ALM76541.1, ALM76542.1, ALM76543.1, ALM76544.1 -> Oligopeptide/dipeptide ABC transporter, C-terminal, and Solute-binding protein family 5
ALM75784.1, ALM75785.1, ALM75786.1, oppD, appF2 -> Quorum sensing
ALM74479.1, ALM74480.1, fbpC, ALM74482.1, ALM74483.1, ALM74484.1, ALM74485.1, appC, appB, appA, glmS, ALM74490.1, ALM74491.1, ALM74492.1, ALM74493.1, ALM74494.1, manD -> Mixed, incl. SIS domain, and Latent infection - Other responses of Mtb to phagocytosis
ALM74479.1, ALM74480.1, fbpC, ALM74482.1, ALM74483.1, ALM74484.1, ALM74485.1, appC, appB, appA -> Mixed, incl. Latent infection - Other responses of Mtb to phagocytosis, and Transport-associated OB, type 2
ALM74479.1, ALM74480.1, fbpC, ALM74482.1, ALM74483.1 -> Mixed, incl. Transport-associated OB, type 2, and Bacterial extracellular solute-binding protein
ALM74629.1, rvb, ALM75202.1, ALM75414.1, ALM75468.1, ALM75590.1 -> Histone modification, and Beta-propeller repeat
ALM74484.1, ALM74485.1, appC, appB, appA -> Latent infection - Other responses of Mtb to phagocytosis, and Carbohydrate kinase activity
ALM74491.1, ALM74492.1, ALM74493.1, ALM74494.1, manD -> Mixed, incl. SIS domain, and Deacetylase activity
ALM74034.1, ALM74035.1, ALM74036.1, ALM74037.1, ALM74038.1, ALM74039.1, ALM74040.1, appF1, ALM74042.1, yliD, ddpB, ALM74045.1, ALM74046.1, ALM74047.1, ALM74048.1, ALM74049.1, ALM74050.1, ALM74051.1, ALM74052.1, ALM74053.1, ALM74054.1, ALM74055.1, ALM74056.1, ALM74057.1, ALM74058.1 -> Mixed, incl. Asp/Glu/hydantoin racemase, and Peptide transport
ALM74047.1, ALM74048.1, ALM74049.1, ALM74050.1, ALM74051.1, ALM74052.1, ALM74053.1, ALM74054.1, ALM74055.1, ALM74056.1, ALM74057.1 -> Mixed, incl. AroM protein, and Thermophilic metalloprotease (M29)
ALM74052.1, ALM74054.1, ALM74055.1, ALM74056.1, ALM74057.1 -> AroM protein, and Oxoprolinase family
